Organism: Porphyra umbilicalis. Proteins placed by automatic annotation (unreviewed entries).

Sub-pathway: glutathione from L-cysteine and L-glutamate
Step 1 of 2: glutamate--cysteine ligase (EC 6.3.2.2). Genes: BU14_1549s0001 (A0A1X6NLJ0)
  L-cysteine + L-glutamate + ATP = gamma-L-glutamyl-L-cysteine + ADP + phosphate + H(+) [RHEA:13285]

Pathway: glutathione biosynthesis (sulfur metabolism) in Porphyra umbilicalis.
